A KEGG organism pathway
Organism: Brevibacillus composti (Prokaryotes > Bacteria > Bacilli > Brevibacillus)
Projected from a reference pathway through KEGG orthologs, so not all of it need apply to this organism.

## Reactions
- L-Tryptophan => L-Formylkynurenine. L-Tryptophan + Oxygen <=> L-Formylkynurenine (R00678, EC 1.13.11.11). Catalysed by tryptophan 2,3-dioxygenase: JD108_08935.
- L-Formylkynurenine => L-Kynurenine. L-Formylkynurenine + H2O <=> Formate + L-Kynurenine (R01959, EC 3.5.1.9). Catalysed by arylformamidase: kynB (JD108_08930).
- 3-Hydroxy-L-kynurenine => 3-Hydroxyanthranilate. 3-Hydroxy-L-kynurenine + H2O <=> 3-Hydroxyanthranilate + L-Alanine (R02668, EC 3.7.1.3). Catalysed by kynureninase: kynU (JD108_08925).
- 3-Hydroxyanthranilate => Cinnavalininate. 2 3-Hydroxyanthranilate + 4 Oxygen <=> Cinnavalininate + 2 Superoxide + 2 Hydrogen peroxide + 2 H+ (R02670, EC 1.11.1.6). Catalysed by catalase: JD108_10995.
- (Indol-3-yl)acetamide => Indole-3-acetate. (Indol-3-yl)acetamide + H2O <=> Indole-3-acetate + Ammonia (R03096, EC 3.5.1.4). Catalysed by amidase: JD108_11220.
- 3-Indoleacetonitrile => Indole-3-acetate. 3-Indoleacetonitrile + 2 H2O <=> Indole-3-acetate + Ammonia (R03093, EC 3.5.5.1). Catalysed by nitrilase: JD108_18940.
- L-Formylkynurenine => Formylanthranilate. L-Formylkynurenine + H2O <=> Formylanthranilate + L-Alanine (R03936, EC 3.7.1.3). Catalysed by kynureninase: kynU.
- Formylanthranilate => Anthranilate. Formylanthranilate + H2O <=> Formate + Anthranilate (R00988, EC 3.5.1.9). Catalysed by arylformamidase: kynB.
- L-Kynurenine => Anthranilate. L-Kynurenine + H2O <=> Anthranilate + L-Alanine (R00987, EC 3.7.1.3). Catalysed by kynureninase: kynU.
- 2-Oxoadipate => Glutaryl-CoA. 2-Oxoadipate + CoA + NAD+ <=> Glutaryl-CoA + CO2 + NADH + H+ (R01933, EC 1.2.1.-). Catalysed by dihydrolipoyl dehydrogenase: lpdA (JD108_13015), lpdA (JD108_10560).
- Crotonoyl-CoA => (S)-3-Hydroxybutanoyl-CoA. (S)-3-Hydroxybutanoyl-CoA <=> Crotonoyl-CoA + H2O (R03026, EC 4.2.1.17). Catalysed by enoyl-CoA hydratase: JD108_21640.
- Acetoacetyl-CoA => Acetyl-CoA. 2 Acetyl-CoA <=> CoA + Acetoacetyl-CoA (R00238, EC 2.3.1.9). Catalysed by acetyl-CoA C-acetyltransferase: JD108_16065, JD108_20735, JD108_20920, JD108_21620.
- 5-Hydroxy-N-formylkynurenine => 5-Hydroxykynurenine. 5-Hydroxy-N-formylkynurenine + H2O <=> 5-Hydroxykynurenine + Formate (R04911, EC 3.5.1.9). Catalysed by arylformamidase: kynB.

The pathway described above: Tryptophan metabolism - Brevibacillus composti
KEGG pathway bcop00380
Class: Metabolism > Amino acid metabolism
